poly-hydroxy fatty acids biosynthesis

Organism: Citrus sinensis
Source: SweetorangeCyc enzyme list, placed on PMN pathways by enzyme name (computationally predicted pathway/genome database)

Identifier: PWY-6710
Synonyms: free fatty acid epoxidation via a P450
Pathway class: Hydroxylated Fatty Acid Biosynthesis
Linked pathways: 9,10-epoxystearate -> cutin biosynthesis
Evidence in the reference record: experimental
References: PMID 19120447

Summary (from the reference record of this pathway):
An Arabidopsis cytochrome P450, CYP77A4, was shown to catalyze expoxidation of free fatty acids, the first one of its kind characterized in plants [PMID 19120447]. The epoxides can be further metabolized by epoxide hydrolases and fatty acid hydroxylases to diols and poly-hydroxy fatty acids. Some of the derived metabolites are cutin monomers, i.e. 18-hydroxy-9,10-epoxystearate (see cutin biosynthesis), some others have antifungal properties possibly involved in plant defense, i.e. 12,13,17-trihydroxyoctadeca-9-enoate.

Reaction steps:
1. α-linolenate + NADPH + dioxygen + H+ => (9Z,12Z)-15,16-epoxyoctadeca-9,12-dienoate + NADP+ + H2O (EC 1.14.13; RXN-12139)
   enzyme: linolenate epoxidase, encoded by ORANGE1.1G038386M.G, ORANGE1.1G010248M.G, ORANGE1.1G031562M.G, ORANGE1.1G047776M.G, ORANGE1.1G008732M.G, ORANGE1.1G035823M.G, ORANGE1.1G010526M.G, ORANGE1.1G036686M.G, ORANGE1.1G037361M.G, ORANGE1.1G040489M.G
2. (9Z,12Z)-15,16-epoxyoctadeca-9,12-dienoate + H2O => (9Z,12Z)-15,16-dihydroxyoctadeca-9,12-dienoate (EC 3.3.2.10; RXN-12140)
   no enzyme is linked to this step in the database
3. α-linolenate + dioxygen + NADPH + H+ => (12Z,15Z)-9,10-epoxyoctadeca-12,15-dienoate + NADP+ + H2O (EC 1.14.13; RXN-12137)
   enzyme: linolenate epoxidase, encoded by ORANGE1.1G038386M.G, ORANGE1.1G010248M.G, ORANGE1.1G031562M.G, ORANGE1.1G047776M.G, ORANGE1.1G008732M.G, ORANGE1.1G035823M.G, ORANGE1.1G010526M.G, ORANGE1.1G036686M.G, ORANGE1.1G037361M.G, ORANGE1.1G040489M.G
4. (12Z,15Z)-9,10-epoxyoctadeca-12,15-dienoate + H2O => (12Z,15Z)-9,10-dihydroxyoctadeca-12,15-dienoate (EC 3.3.2.10; RXN-12141)
   no enzyme is linked to this step in the database
5. α-linolenate + dioxygen + NADPH + H+ => (9Z,15Z)-12,13-epoxy-octadeca-9,15-dienoate + NADP+ + H2O (EC 1.14.13; RXN-12138)
   enzyme: linolenate epoxidase, encoded by ORANGE1.1G038386M.G, ORANGE1.1G010248M.G, ORANGE1.1G031562M.G, ORANGE1.1G047776M.G, ORANGE1.1G008732M.G, ORANGE1.1G035823M.G, ORANGE1.1G010526M.G, ORANGE1.1G036686M.G, ORANGE1.1G037361M.G, ORANGE1.1G040489M.G
6. (9Z,15Z)-12,13-epoxy-octadeca-9,15-dienoate + H2O => (9Z,15Z)-12,13-dihydroxyoctadeca-9,15-dienoate (EC 3.3.2.10; RXN-12142)
   no enzyme is linked to this step in the database
7. a [glycerolipid]-linoleate + 2 ferrocytochrome b5 + dioxygen + 2 H+ => a [glycerolipid]-vernolate + 2 ferricytochrome b5 + H2O (EC 1.14.18; RXN-9703)
   enzyme: linoleate 12-epoxygenase, encoded by ORANGE1.1G038386M.G, ORANGE1.1G010248M.G, ORANGE1.1G031562M.G, ORANGE1.1G047776M.G, ORANGE1.1G008732M.G, ORANGE1.1G035823M.G, ORANGE1.1G010526M.G, ORANGE1.1G036686M.G, ORANGE1.1G037361M.G, ORANGE1.1G040489M.G
8. vernolate + NADPH + dioxygen + H+ => 9,10-12,13-diepoxyoctadecanoate + NADP+ + H2O (EC 1.14.13; RXN-12136)
   enzyme: vernolate expoxidase, encoded by ORANGE1.1G038386M.G, ORANGE1.1G010248M.G, ORANGE1.1G031562M.G, ORANGE1.1G047776M.G, ORANGE1.1G008732M.G, ORANGE1.1G035823M.G, ORANGE1.1G010526M.G, ORANGE1.1G036686M.G, ORANGE1.1G037361M.G, ORANGE1.1G040489M.G
9. vernolate + H2O => (9Z)-12,13-dihydroxyoctadeca-9-enoate (EC 3.3.2.10; RXN-12134)
   no enzyme is linked to this step in the database
10. (9Z)-12,13-dihydroxyoctadeca-9-enoate + dioxygen + NADPH + H+ => (9Z)-12,13,17-trihydroxyoctadeca-9-enoate + NADP+ + H2O (EC 1.14.13; RXN-12135)
   no enzyme is linked to this step in the database
11. oleate + NADPH + dioxygen + H+ => 9,10-epoxystearate + NADP+ + H2O (EC 1.14.13; RXN-12143)
   enzyme: oleate epoxidase, encoded by ORANGE1.1G038386M.G, ORANGE1.1G010248M.G, ORANGE1.1G031562M.G, ORANGE1.1G047776M.G, ORANGE1.1G008732M.G, ORANGE1.1G035823M.G, ORANGE1.1G010526M.G, ORANGE1.1G036686M.G, ORANGE1.1G037361M.G, ORANGE1.1G040489M.G

Genes (10): ORANGE1.1G038386M.G, ORANGE1.1G010248M.G, ORANGE1.1G031562M.G, ORANGE1.1G047776M.G, ORANGE1.1G008732M.G, ORANGE1.1G035823M.G, ORANGE1.1G010526M.G, ORANGE1.1G036686M.G, ORANGE1.1G037361M.G, ORANGE1.1G040489M.G
